A KEGG organism pathway
Organism: Acinetobacter lactucae (Prokaryotes > Bacteria > other Gammaproteobacteria > Acinetobacter)
Projected from a reference pathway through KEGG orthologs, so not all of it need apply to this organism.

Interactions and regulation (reference wiring, genes placed by orthology)
- Sulfate/Thiosulfate is linked to the complex of OTEC02_04705 [cysA] + OTEC02_04710 [cysW] + OTEC02_04715 [cysU] + OTEC02_04725 [cysP] (relation type not given).
- Orthophosphate is linked to the complex of OTEC02_05155 [pstB] + OTEC02_05150 [pstA] + OTEC02_05145 [pstC] + OTEC02_05140 [pstS] (relation type not given).
- L-Lysine/L-Arginine/L-Ornithine is linked to the complex of OTEC02_05760 [argT] + OTEC02_05765 [hisQ] + OTEC02_05770 [hisM] + OTEC02_05775 [hisP] (relation type not given).
- L-Histidine is linked to the complex of OTEC02_05775 [hisP] + OTEC02_05765 [hisQ] + OTEC02_05770 [hisM] (relation type not given).
- Taurine is linked to the complex of tauB + OTEC02_10930 [tauC] + OTEC02_10940 [tauA] (relation type not given).
- Alkanesulfonate is linked to the complex of ssuB/OTEC02_09665 [ssuB] + OTEC02_06600 [ssuC]/OTEC02_09670 [ssuC]/OTEC02_18645 [ssuC] + OTEC02_06605 [ssuA] group (OTEC02_06605 [ssuA], OTEC02_09675 [ssuA], OTEC02_18630 [ssuA], OTEC02_18635 [ssuA]) (relation type not given).
- L-Glutamate/L-Aspartate is linked to the complex of artP + OTEC02_10685 [gltJ] + OTEC02_10680 [gltK] + OTEC02_10690 [gltI] (relation type not given).
- Fe3+ is linked to the complex of OTEC02_11480 [afuC] + OTEC02_11475 [afuB] + OTEC02_11485 [afuA] (relation type not given).
- Molybdate is linked to the complex of OTEC02_09490 [modC] + modB + OTEC02_09500 [modA]/OTEC02_15390 [modA] (relation type not given).
- Lipoprotein is linked to the complex of OTEC02_04490 [lolD] + OTEC02_04485 [lolC_E_F] (relation type not given).
- Lipopolysaccharide is linked to the complex of OTEC02_12380 [lptB] + OTEC02_17610 [lptG] + OTEC02_17615 [lptF] (relation type not given).
- D-Methionine is linked to the complex of OTEC02_06380 [metN]/OTEC02_10725 [metN] + OTEC02_06375 [metI]/OTEC02_10730 [metI] + OTEC02_06385 [metQ] group (OTEC02_06385 [metQ], OTEC02_10715 [metQ], OTEC02_10720 [metQ], OTEC02_13535 [metQ]) (relation type not given).
- Phospholipid is linked to the complex of OTEC02_01990 [mlaF] + OTEC02_01995 [mlaE] + OTEC02_02005 [mlaC] + OTEC02_02000 [mlaD] (relation type not given).
- Zinc cation is linked to the complex of OTEC02_17990 [znuC] + OTEC02_17995 [znuB] + OTEC02_17980 [znuA] (relation type not given).

Genes
- OTEC02_04725: ABC transporter permease [K02048]
- OTEC02_01460: ABC transporter permease [K23163]
- OTEC02_04715: sulfate ABC transporter permease subunit CysT [K02046]
- OTEC02_04710: sulfate ABC transporter permease subunit CysW [K02047]
- OTEC02_04705: sulfate ABC transporter ATP-binding protein [K02045; EC 7.3.2.3]
- OTEC02_10940: taurine ABC transporter substrate-binding protein [K15551]
- OTEC02_10930: taurine transporter subunit [K15552]
- tauB (OTEC02_10935): taurine transporter ATP-binding subunit [K10831; EC 7.6.2.7]
- OTEC02_06605: sulfonate ABC transporter substrate-binding protein [K15553]
- OTEC02_09675: nitrate ABC transporter substrate-binding protein [K15553]
- OTEC02_18630: sulfonate ABC transporter substrate-binding protein [K15553]
- OTEC02_18635: aliphatic sulfonate ABC transporter substrate-binding protein [K15553]
- OTEC02_06600: ABC transporter permease [K15554]
- OTEC02_09670: ABC transporter permease [K15554]
- OTEC02_18645: ABC transporter permease [K15554]
- OTEC02_09665: sulfonate ABC transporter ATP-binding protein [K15555; EC 7.6.2.14]
- ssuB (OTEC02_18650): aliphatic sulfonate ABC transporter ATP-binding protein [K15555; EC 7.6.2.14]
- OTEC02_09500: molybdate ABC transporter substrate-binding protein [K02020]
- OTEC02_15390: PROX protein [K02020]
- modB (OTEC02_09495): molybdate ABC transporter permease [K02018]
- OTEC02_09490: molybdenum ABC transporter ATP-binding protein [K02017; EC 7.3.2.5]
- OTEC02_11485: putative 2-aminoethylphosphonate ABC transporter substrate-binding protein [K02012]
- OTEC02_11475: phosphonate ABC transporter permease [K02011]
- OTEC02_11480: sulfate ABC transporter ATP-binding protein [K02010; EC 7.2.2.7]
- OTEC02_02005: toluene tolerance protein [K07323]
- OTEC02_02000: mammalian cell entry protein [K02067]
- OTEC02_01995: ABC transporter permease [K02066]
- OTEC02_01990: phospholipid ABC transporter ATP-binding protein MlaF [K02065]
- OTEC02_05140: phosphonate ABC transporter substrate-binding protein [K02040]
- OTEC02_05145: phosphate ABC transporter permease subunit PstC [K02037]
- OTEC02_05150: phosphate ABC transporter, permease protein PstA [K02038]
- OTEC02_05155: phosphate ABC transporter ATP-binding protein [K02036; EC 7.3.2.1]
- OTEC02_05760: ABC transporter substrate-binding protein [K10013]
- OTEC02_05770: amino acid ABC transporter permease [K10015]
- OTEC02_05765: histidine ABC transporter permease [K10016]
- OTEC02_05775: histidine/lysine/arginine/ornithine ABC transporter ATP-binding protein [K10017; EC 7.4.2.1]
- OTEC02_10690: amino acid ABC transporter substrate-binding protein [K10001]
- OTEC02_10680: amino acid ABC transporter permease [K10002]
- OTEC02_10685: amino acid transporter [K10003]
- artP (OTEC02_10675): arginine transporter ATP-binding subunit [K10004; EC 7.4.2.1]
- OTEC02_06385: NLPA lipoprotein [K02073]
- OTEC02_10715: methionine transporter [K02073]
- OTEC02_10720: methionine transporter [K02073]
- OTEC02_13535: NLPA lipoprotein [K02073]
- OTEC02_06375: methionine ABC transporter permease [K02072]
- OTEC02_10730: ABC transporter permease [K02072]
- OTEC02_06380: methionine ABC transporter ATP-binding protein [K02071]
- OTEC02_10725: methionine ABC transporter ATP-binding protein [K02071]
- OTEC02_13600: ABC transporter substrate-binding protein [K13893]
- OTEC02_13595: peptide ABC transporter permease [K13894]
- OTEC02_13590: ABC transporter permease [K13895]
- OTEC02_13585: microcin ABC transporter ATP-binding protein [K13896]
- OTEC02_17980: zinc ABC transporter substrate-binding protein [K09815]
- OTEC02_17995: DNA repair protein [K09816]
- OTEC02_17990: zinc ABC transporter ATP-binding protein [K09817; EC 7.2.2.20]
- OTEC02_04485: ABC transporter permease [K09808]
- OTEC02_04490: lipoprotein releasing system, ATP-binding protein [K09810; EC 7.6.2.-]
- OTEC02_17615: LPS export ABC transporter permease LptF [K07091]
- OTEC02_17610: LPS export ABC transporter permease LptG [K11720]
- OTEC02_12380: ABC transporter ATP-binding protein [K06861; EC 7.5.2.5]
- OTEC02_10335: lipid A export permease/ATP-binding protein MsbA [K11085; EC 7.5.2.6]
- OTEC02_10440: multidrug ABC transporter ATP-binding protein [K18893]
- OTEC02_15300: type I secretion system permease/ATPase [K12541]
- OTEC02_16075: macrolide ABC transporter permease/ATP-binding protein MacB [K05685; EC 7.6.2.-]

Name of this pathway: ABC transporters - Acinetobacter lactucae
KEGG pathway alc02010
Class: Environmental Information Processing > Membrane transport
